Pathway: One carbon pool by folate - Mesorhizobium loti NZP2037
KEGG pathway mln00670
Organism: Mesorhizobium loti NZP2037 (Prokaryotes > Bacteria > Alphaproteobacteria > Mesorhizobium)
Derived from the reference map by orthology, which does not show that the pathway is active here.
Class: Metabolism > Metabolism of cofactors and vitamins

## C1-unit interconversion, prokaryotes (module M00140, complete in this genome)
Step 1: Tetrahydrofolate <=> 5,10-Methylenetetrahydrofolate. 5,10-Methylenetetrahydrofolate + Glycine + H2O <=> Tetrahydrofolate + L-Serine (R00945, EC 2.1.2.1). Catalysed by glycine hydroxymethyltransferase: glyA (A9174_25410), glyA (A9174_31680), glyA (A9174_34215).
Step 2: 5,10-Methylenetetrahydrofolate <=> 5,10-Methenyltetrahydrofolate. 5,10-Methylenetetrahydrofolate + NADP+ <=> 5,10-Methenyltetrahydrofolate + NADPH (R01220, EC 1.5.1.5). Catalysed by methylenetetrahydrofolate dehydrogenase (NADP+) / methenyltetrahydrofolate cyclohydrolase: A9174_12965, A9174_14390.
Step 3: 5,10-Methenyltetrahydrofolate <=> 10-Formyltetrahydrofolate. 5,10-Methenyltetrahydrofolate + H2O <=> 10-Formyltetrahydrofolate + H+ (R01655, EC 3.5.4.9). Catalysed by methylenetetrahydrofolate dehydrogenase (NADP+) / methenyltetrahydrofolate cyclohydrolase: A9174_12965, A9174_14390.
Step 4: 10-Formyltetrahydrofolate <=> Tetrahydrofolate. Tetrahydrofolate + Formate + ATP <=> ADP + Orthophosphate + 10-Formyltetrahydrofolate (R00943, EC 6.3.4.3). Catalysed by formate--tetrahydrofolate ligase: A9174_11210.

## Betaine biosynthesis, choline => betaine (module M00555, complete in this genome)
Step 1: Choline => Betaine aldehyde. Choline + Acceptor <=> Betaine aldehyde + Reduced acceptor (R01025, EC 1.1.99.1). Catalysed by choline dehydrogenase: A9174_27965.
Step 2: Betaine aldehyde => Betaine. Betaine aldehyde + NAD+ + H2O <=> Betaine + NADH + 2 H+ (R02565, EC 1.2.1.8). Catalysed by betaine-aldehyde dehydrogenase: A9174_27970. Alternatively: Betaine aldehyde + NADP+ + H2O <=> Betaine + NADPH + 2 H+ (R02566, EC 1.2.1.8). Catalysed by betaine-aldehyde dehydrogenase: A9174_27970.

## Cysteine biosynthesis, homocysteine + serine => cysteine (module M00338, complete in this genome)
Step 1: L-Serine + L-Homocysteine => L-Cystathionine. L-Serine + L-Homocysteine <=> L-Cystathionine + H2O (R01290, EC 4.2.1.22). Catalysed by cystathionine beta-synthase: A9174_04325.
Step 2: L-Cystathionine => L-Cysteine. L-Cystathionine + H2O <=> L-Cysteine + Ammonia + 2-Oxobutanoate (R01001, EC 4.4.1.1). Catalysed by cystathionine gamma-lyase: A9174_04330, A9174_18385.

## Methionine degradation (module M00035, partly present)
Step 1: L-Methionine => S-Adenosyl-L-methionine. Orthophosphate + Diphosphate + S-Adenosyl-L-methionine <=> ATP + L-Methionine + H2O (R00177, EC 2.5.1.6). Catalysed by S-adenosylmethionine synthetase: A9174_00125, A9174_31675.
Step 2: S-Adenosyl-L-methionine => S-Adenosyl-L-homocysteine. Reaction R04858. No gene is listed for this step.
Step 3: S-Adenosyl-L-homocysteine => L-Homocysteine. S-Adenosyl-L-homocysteine + H2O <=> Adenosine + L-Homocysteine (R00192, EC 3.13.2.1). Catalysed by adenosylhomocysteinase: A9174_02005.
Step 4: L-Serine + L-Homocysteine => L-Cystathionine. Reaction R01290 (A9174_04325), as in step 1 of module M00338.

## Further reactions
- N,N-Dimethylglycine => Sarcosine. N,N-Dimethylglycine + Tetrahydrofolate + Electron-transferring flavoprotein <=> Sarcosine + 5,10-Methylenetetrahydrofolate + Reduced electron-transferring flavoprotein (R01565, EC 1.5.8.4). Catalysed by dimethylglycine dehydrogenase: A9174_01365, A9174_12360, A9174_18060, A9174_18565, A9174_20015, A9174_20275, A9174_30160.
- 5-Methyltetrahydrofolate <=> Tetrahydrofolate. 5-Methyltetrahydrofolate + L-Homocysteine <=> Tetrahydrofolate + L-Methionine (R00946, EC 2.1.1.13). Catalysed by 5-methyltetrahydrofolate--homocysteine methyltransferase: A9174_20170, A9174_20250.
- Tetrahydrofolate <=> 5,10-Methylenetetrahydrofolate. [Protein]-S8-aminomethyldihydrolipoyllysine + Tetrahydrofolate <=> Dihydrolipoylprotein + 5,10-Methylenetetrahydrofolate + Ammonia (R04125, EC 2.1.2.10). Catalysed by glycine cleavage system T protein (aminomethyltransferase): A9174_03360, A9174_21455.
- 5,10-Methylenetetrahydrofolate <=> Dihydrofolate. dUMP + 5,10-Methylenetetrahydrofolate <=> Dihydrofolate + dTMP (R02101, EC 2.1.1.45). Catalysed by thymidylate synthase: A9174_18755.
- Dihydrofolate <=> Tetrahydrofolate. Tetrahydrofolate + NAD+ <=> Dihydrofolate + NADH + H+ (R00936, EC 1.5.1.3). Catalysed by dihydrofolate reductase: A9174_18835.
- Dihydrofolate <=> Tetrahydrofolate. Tetrahydrofolate + NADP+ <=> Dihydrofolate + NADPH + H+ (R00939, EC 1.5.1.3). Catalysed by dihydrofolate reductase: A9174_18835.
- 5,10-Methylenetetrahydrofolate => 5-Methyltetrahydrofolate. 5-Methyltetrahydrofolate + NAD+ <=> 5,10-Methylenetetrahydrofolate + NADH + H+ (R07168, EC 1.5.1.54). Catalysed by methylenetetrahydrofolate reductase (NADH): A9174_18305, A9174_20175.
- 5,10-Methenyltetrahydrofolate => Folinic acid. Folinic acid <=> 5,10-Methenyltetrahydrofolate + H2O (R02300, EC 2.1.2.10). Catalysed by glycine cleavage system T protein (aminomethyltransferase): A9174_03360, A9174_21455.
- Folinic acid => 5,10-Methenyltetrahydrofolate. ATP + Folinic acid + H+ <=> ADP + Orthophosphate + 5,10-Methenyltetrahydrofolate (R02301, EC 6.3.3.2). Catalysed by 5-formyltetrahydrofolate cyclo-ligase: A9174_06205, A9174_23350.
- 5,10-Methenyltetrahydrofolate => Tetrahydrofolate. 5'-Phosphoribosylglycinamide + 5,10-Methenyltetrahydrofolate + H2O <=> 5'-Phosphoribosyl-N-formylglycinamide + Tetrahydrofolate (R04326, EC 2.1.2.2). Catalysed by phosphoribosylglycinamide formyltransferase 1: A9174_26610.
- 10-Formyltetrahydrofolate <=> Tetrahydrofolate. 10-Formyltetrahydrofolate + 5'-Phosphoribosylglycinamide <=> Tetrahydrofolate + 5'-Phosphoribosyl-N-formylglycinamide (R04325, EC 2.1.2.2). Catalysed by phosphoribosylglycinamide formyltransferase 1: A9174_26610.
- 10-Formyltetrahydrofolate <=> Tetrahydrofolate. 10-Formyltetrahydrofolate + 1-(5'-Phosphoribosyl)-5-amino-4-imidazolecarboxamide <=> Tetrahydrofolate + 1-(5'-Phosphoribosyl)-5-formamido-4-imidazolecarboxamide (R04560, EC 2.1.2.3). Catalysed by phosphoribosylaminoimidazolecarboxamide formyltransferase / IMP cyclohydrolase: A9174_05765.
- Folate => Tetrahydrofolate. Tetrahydrofolate + 2 NAD+ <=> Folate + 2 NADH + 2 H+ (R00937, EC 1.5.1.3). Catalysed by dihydrofolate reductase: A9174_18835.
- Folate => Tetrahydrofolate. Tetrahydrofolate + 2 NADP+ <=> Folate + 2 NADPH + 2 H+ (R00940, EC 1.5.1.3). Catalysed by dihydrofolate reductase: A9174_18835.
- Folate <=> Dihydrofolate. Dihydrofolate + NAD+ <=> Folate + NADH + H+ (R02235, EC 1.5.1.3). Catalysed by dihydrofolate reductase: A9174_18835.
- Folate <=> Dihydrofolate. Dihydrofolate + NADP+ <=> Folate + NADPH + H+ (R02236, EC 1.5.1.3). Catalysed by dihydrofolate reductase: A9174_18835.

## Other genes on the map
- A9174_21445: glycine dehydrogenase (aminomethyl-transferring) [K00281; EC 1.4.4.2]
- A9174_04455: dihydrolipoyl dehydrogenase [K00382; EC 1.8.1.4]
- A9174_05070: dihydrolipoyl dehydrogenase [K00382; EC 1.8.1.4]
- A9174_23255: dihydrolipoyl dehydrogenase [K00382; EC 1.8.1.4]
- A9174_21450: glycine cleavage system protein H [K02437]

## Modules complete in this genome
- C1-unit interconversion, prokaryotes (M00140)
- Cysteine biosynthesis, homocysteine + serine => cysteine (M00338)
- Betaine biosynthesis, choline => betaine (M00555)
- Glycine cleavage system (M00621)
